# Protein homeostasis > ubiquitin-proteasome system > ubiquitin-fold protein deconjugation > ubiquitin deconjugation > UBP deubiquitinase activities > deubiquitinase (UBP5/8-11)

Organism: Zoysia japonica ssp. nagirizaki
Source: MapMan bin assignment (PLAZA 5.0)

Genes assigned to this bin (2):
- Zjn_sc00051.1.g01900.1.sm.mkhc
- Zjn_sc00088.1.g00870.1.sm.mkhc

Identifier: 19.2.3.1.1.3
Parent bin: Protein homeostasis > ubiquitin-proteasome system > ubiquitin-fold protein deconjugation > ubiquitin deconjugation > UBP deubiquitinase activities
